Propanoate degradation in Noviherbaspirillum saxi

Class: Organic acid metabolism. Proteins placed by automatic annotation (unreviewed entries).

Member: aconitate hydratase (EC 4.2.1.3); 2-methylisocitrate dehydratase (EC 4.2.1.99). Genes: D3871_24310 (A0A3A3FEZ3)
  citrate = D-threo-isocitrate [RHEA:10336]
  (2S,3R)-3-hydroxybutane-1,2,3-tricarboxylate = 2-methyl-cis-aconitate + H2O [RHEA:17941]
Member: methylisocitrate lyase (EC 4.1.3.30). Genes: prpB (D3871_05650, A0A3A3FX78)
  (2S,3R)-3-hydroxybutane-1,2,3-tricarboxylate = pyruvate + succinate [RHEA:16809]
